A KEGG organism pathway
Organism: Paludibacter propionicigenes (Prokaryotes > Bacteria > Bacteroidota > Paludibacter)
Derived from the reference map by orthology, which does not show that the pathway is active here.

## Reaction sequence 1
Step 1: L-Serine => O-Acetyl-L-serine. L-Serine + Acetyl-CoA <=> O-Acetyl-L-serine + CoA (R00586, EC 2.3.1.30). Catalysed by serine O-acetyltransferase: Palpr_2320, Palpr_2398, Palpr_1595.
Step 2: O-Acetyl-L-serine + Hydrogen sulfide => L-Cysteine. O-Acetyl-L-serine + Hydrogen sulfide <=> L-Cysteine + Acetate (R00897, EC 2.5.1.47). Catalysed by cysteine synthase: Palpr_2587, Palpr_1589, Palpr_1608.

## Reaction sequence 2 (genes listed for only part of it)
Step 1: Sulfate <=> Adenylyl sulfate. ATP + Sulfate <=> Diphosphate + Adenylyl sulfate (R00529, EC 2.7.7.4). Catalysed by sulfate adenylyltransferase subunit 1: Palpr_2547; sulfate adenylyltransferase subunit 2: Palpr_2546.
Step 2: Adenylyl sulfate => 3'-Phosphoadenylyl sulfate. Reaction R00509. No gene is listed for this step.
Step 3: 3'-Phosphoadenylyl sulfate => Sulfite. Thioredoxin + 3'-Phosphoadenylyl sulfate <=> Thioredoxin disulfide + Sulfite + Adenosine 3',5'-bisphosphate (R02021, EC 1.8.4.8). Catalysed by phosphoadenosine phosphosulfate reductase: Palpr_2548.
Step 4: Sulfite <=> Hydrogen sulfide. Hydrogen sulfide + 3 NADP+ + 3 H2O <=> Sulfite + 3 NADPH + 3 H+ (R00858, EC 1.8.1.2). Catalysed by sulfite reductase (NADPH) flavoprotein alpha-component: Palpr_2549; sulfite reductase (NADPH) hemoprotein beta-component: Palpr_2550. Alternatively: Hydrogen sulfide + 6 Oxidized ferredoxin + 3 H2O <=> Sulfite + 6 Reduced ferredoxin + 6 H+ (R00859, EC 1.8.7.1). Catalysed by sulfite reductase (ferredoxin): Palpr_1617.

## Further reactions
3'-Phosphoadenylyl sulfate => Adenylyl sulfate. 3'-Phosphoadenylyl sulfate + H2O <=> Adenylyl sulfate + Orthophosphate (R00508, EC 3.1.3.7). Catalysed by bifunctional oligoribonuclease and PAP phosphatase NrnA: Palpr_2749.
L-Homoserine => O-Succinyl-L-homoserine. Succinyl-CoA + L-Homoserine <=> CoA + O-Succinyl-L-homoserine (R01777, EC 2.3.1.46). Catalysed by homoserine O-succinyltransferase/O-acetyltransferase: Palpr_0193.

This pathway is Sulfur metabolism - Paludibacter propionicigenes.
KEGG pathway ppn00920
Class: Metabolism > Energy metabolism

## Modules complete in this genome
Cysteine biosynthesis, serine => cysteine (M00021)
